# Quorum sensing - Clostridium gasigenes
KEGG pathway cgas02024
Organism: Clostridium gasigenes (Prokaryotes > Bacteria > Clostridia > Clostridium)
The steps and any description are KEGG's general ones. This genome's genes are matched to them by orthology.
Class: Cellular Processes > Cellular community - prokaryotes

Interactions and regulation (reference wiring, genes placed by orthology)
- Key: -> activation, -| inhibition, => induced expression, =| repressed expression, --- binding, -+- dissociation, ..> indirect effect, -/- lost interaction, ... state change.
- J1C67_12470 [agrD] is linked to J1C67_11375 [agrC] via AIP-1/AIP-2/AIP-3
- J1C67_02400 [luxS]/J1C67_18520 [luxS] is linked to R-THMF (relation type not given)
- J1C67_11370 [agrB]/J1C67_11805 [agrB]/J1C67_12465 [agrB] is linked to J1C67_11375 [agrC] via GBAP
- J1C67_05635 [spo0F] -> spo0A (phosphorylation)
- J1C67_02070 [nisK] -> J1C67_02075 [nisR] (phosphorylation)
- J1C67_02075 [nisR] => J1C67_02070 [nisK]; J1C67_02075 [nisR]; J1C67_02095 [nisF]; J1C67_02090 [nisE]; J1C67_02085 [nisG]

Genes
- J1C67_02400: S-ribosylhomocysteine lyase [K07173; EC 4.4.1.21]
- J1C67_18520: S-ribosylhomocysteine lyase [K07173; EC 4.4.1.21]
- hfq (J1C67_15225): RNA chaperone Hfq [K03666]
- J1C67_11605: ABC transporter substrate-binding protein [K01999]
- J1C67_16165: ABC transporter substrate-binding protein [K01999]
- J1C67_11610: branched-chain amino acid ABC transporter permease [K01997]
- J1C67_16160: branched-chain amino acid ABC transporter permease [K01997]
- J1C67_11615: branched-chain amino acid ABC transporter permease [K01998]
- J1C67_16155: branched-chain amino acid ABC transporter permease [K01998]
- J1C67_11620: ABC transporter ATP-binding protein [K01995]
- J1C67_16150: ABC transporter ATP-binding protein [K01995]
- J1C67_11625: ABC transporter ATP-binding protein [K01996]
- J1C67_16145: ABC transporter ATP-binding protein [K01996]
- ribD (J1C67_03010): bifunctional diaminohydroxyphosphoribosylaminopyrimidine deaminase/5-amino-6-(5-phosphoribosylamino)uracil reductase RibD [K11752; EC 3.5.4.26, 1.1.1.193]
- J1C67_15275: bifunctional diaminohydroxyphosphoribosylaminopyrimidine deaminase/5-amino-6-(5-phosphoribosylamino)uracil reductase [K11752; EC 3.5.4.26, 1.1.1.193]
- J1C67_01700: DMT family transporter [K09936]
- J1C67_06345: DMT family transporter [K09936]
- J1C67_12470: cyclic lactone autoinducer peptide [K07800]
- J1C67_11370: accessory gene regulator B family protein [K07813]
- J1C67_11805: accessory gene regulator B family protein [K07813]
- J1C67_12465: accessory gene regulator B family protein [K07813]
- J1C67_11375: GHKL domain-containing protein [K07706; EC 2.7.13.3]
- J1C67_02365: zinc dependent phospholipase C family protein [K16619; EC 3.1.4.3]
- J1C67_03955: peptide ABC transporter substrate-binding protein [K15580]
- J1C67_14160: peptide ABC transporter substrate-binding protein [K15580]
- J1C67_14140: ABC transporter permease [K15581]
- J1C67_14145: ABC transporter permease [K15582]
- J1C67_14150: ABC transporter ATP-binding protein [K15583]
- J1C67_14155: dipeptide ABC transporter ATP-binding protein [K10823]
- J1C67_05415: peptidase domain-containing ABC transporter [K20344]
- J1C67_05395: biotin/lipoyl-binding protein [K20345]
- J1C67_05405: HlyD family efflux transporter periplasmic adaptor subunit [K20345]
- J1C67_12225: ABC transporter substrate-binding protein [K02035]
- J1C67_12920: ABC transporter substrate-binding protein [K02035]
- J1C67_13170: hypothetical protein [K02035]
- J1C67_12215: ABC transporter permease [K02033]
- J1C67_12925: ABC transporter permease [K02033]
- J1C67_13175: ABC transporter permease [K02033]
- J1C67_12220: ABC transporter permease [K02034]
- J1C67_12930: ABC transporter permease [K02034]
- J1C67_13180: ABC transporter permease [K02034]
- J1C67_12230: ABC transporter ATP-binding protein [K02031]
- J1C67_12935: ABC transporter ATP-binding protein [K02031]
- J1C67_13185: ABC transporter ATP-binding protein [K02031]
- J1C67_12235: ABC transporter ATP-binding protein [K02032]
- J1C67_12940: ATP-binding cassette domain-containing protein [K02032]
- J1C67_13190: ABC transporter ATP-binding protein [K02032]
- yidC (J1C67_06125): membrane protein insertase YidC [K03217]
- secE (J1C67_04895): preprotein translocase subunit SecE [K03073]
- secG (J1C67_10675): preprotein translocase subunit SecG [K03075]
- secY (J1C67_04725): preprotein translocase subunit SecY [K03076]
- yajC (J1C67_13840): preprotein translocase subunit YajC [K03210]
- J1C67_17890: preprotein translocase subunit YajC [K03210]
- secA (J1C67_03390): preprotein translocase subunit SecA [K03070; EC 7.4.2.8]
- ftsY (J1C67_17250): signal recognition particle-docking protein FtsY [K03110]
- ffh (J1C67_17240): signal recognition particle protein [K03106; EC 3.6.5.4]
- J1C67_05635: response regulator [K02490]
- spo0A (J1C67_14780): sporulation transcription factor Spo0A [K07699]
- J1C67_02070: HAMP domain-containing histidine kinase [K20487; EC 2.7.13.3]
- J1C67_02075: response regulator transcription factor [K20488]
- J1C67_02095: lantibiotic protection ABC transporter ATP-binding protein [K20490]
- J1C67_02090: lantibiotic immunity ABC transporter MutE/EpiE family permease subunit [K20491]
- J1C67_02085: lantibiotic immunity ABC transporter MutG family permease subunit [K20492]
- J1C67_02080: NisI/SpaI family lantibiotic immunity lipoprotein
- J1C67_08845: MBL fold metallo-hydrolase
- J1C67_16375: MBL fold metallo-hydrolase
